A KEGG organism pathway
Organism: Agrilutibacter terrestris (Prokaryotes > Bacteria > other Gammaproteobacteria > Agrilutibacter)
The steps and any description are KEGG's general ones. This genome's genes are matched to them by orthology.

[Reactions]
- trans-Cinnamate => cis-3-(3-Carboxyethenyl)-3,5-cyclohexadiene-1,2-diol. trans-Cinnamate + Oxygen + NADH + H+ <=> cis-3-(3-Carboxyethenyl)-3,5-cyclohexadiene-1,2-diol + NAD+ (R06783, EC 1.14.12.19). Catalysed by 3-phenylpropionate/trans-cinnamate dioxygenase ferredoxin component: H8B22_02660.
- Phenylpropanoate => cis-3-(Carboxy-ethyl)-3,5-cyclo-hexadiene-1,2-diol. Phenylpropanoate + Oxygen + NADH + H+ <=> cis-3-(Carboxy-ethyl)-3,5-cyclo-hexadiene-1,2-diol + NAD+ (R06782, EC 1.14.12.19). Catalysed by 3-phenylpropionate/trans-cinnamate dioxygenase ferredoxin component: H8B22_02660.
- Phenylpyruvate <=> L-Phenylalanine. L-Phenylalanine + 2-Oxoglutarate <=> Phenylpyruvate + L-Glutamate (R00694, EC 2.6.1.1, 2.6.1.9). Catalysed by aspartate aminotransferase: H8B22_10585; histidinol-phosphate aminotransferase: H8B22_13525, H8B22_14305.
- D-Phenylalanine => Phenylpyruvate. D-Phenylalanine + H2O + Quinone <=> Phenylpyruvate + Ammonia + Hydroquinone (R01374, EC 1.4.5.1). Catalysed by D-amino-acid dehydrogenase: H8B22_11050.
- Phenylpyruvate => 2-Hydroxyphenylacetate. Phenylpyruvate + Oxygen <=> 2-Hydroxyphenylacetate + CO2 (R01372, EC 1.13.11.27). Catalysed by 4-hydroxyphenylpyruvate dioxygenase: hppD (H8B22_04420).
- 2-Phenylacetamide => Phenylacetic acid. 2-Phenylacetamide + H2O <=> Phenylacetic acid + Ammonia (R02540, EC 3.5.1.4). Catalysed by amidase: H8B22_10565.
- L-Phenylalanine => 2-Phenylacetamide. L-Phenylalanine + Oxygen <=> 2-Phenylacetamide + CO2 (R00698, EC 1.11.1.21). Catalysed by catalase-peroxidase: katG (H8B22_12630).
- Phenethylamine <=> Phenylacetaldehyde. Phenethylamine + Oxygen + H2O <=> Phenylacetaldehyde + Ammonia + Hydrogen peroxide (R02613, EC 1.4.3.4). Catalysed by monoamine oxidase: H8B22_04985.
- L-Phenylalanine => L-Tyrosine. Tetrahydrobiopterin + L-Phenylalanine + Oxygen <=> Dihydrobiopterin + L-Tyrosine + H2O (R01795, EC 1.14.16.1). Catalysed by phenylalanine-4-hydroxylase: H8B22_07450.

This pathway is Phenylalanine metabolism - Agrilutibacter terrestris.
KEGG pathway lsx00360
Class: Metabolism > Amino acid metabolism
